Exchange and demand reactions in Marininema halotolerans DSM 45789
Subsystem of EMBL GEMs Marininema halotolerans DSM 45789, a genome-scale metabolic model of Marininema halotolerans DSM 45789. It holds 152 reactions.

Boundary reactions, extracellular space, both ways: (S)-Propane-1,2-diol; D-Glucose; H2O; H+; Bicarbonate; 2-Phosphoglycolate; 3,4-Dihydroxybenzoate; 3'-AMP; 3'-cmp; 3'-GMP; 3-Oxoadipate; L-alanine-D-glutamate-meso-2,6-diaminoheptanedioate; 3'-UMP; L-Alanine; Chloride; 5-Methylthio-D-ribose; 6-Phospho-D-gluconate; L Arabinitol; 4-Aminobutanoate; Acetoacetate; Acetaldehyde; N-Acetyl-D-glucosamine; Choline; Phosphate; Riboflavin; Adenosine; Ammonium; Adenine; D-Alanyl-D-alanine; L-Cysteine; D-Alanine; L-Glutamine; Glycine; L-Serine; L-Threonine; L-Arginine; Allantoin; AMP; Cys-Gly; N-Acetyl-D-glucosamine(anhydrous)N-Acetylmuramic acid; Fe3+; L-Lysine; Ornithine; L-Aspartate; L-Phenylalanine; Potassium; L-Proline; Beta-Alanine; Butyrate (n-C4:0); Calcium; 1,5-Diaminopentane; Choline sulfate; Citrate; Magnesium; Mn2+; Co2+; Zinc; Succinate; CMP; CO2; Cu2+; Cu+; O2; L-Glutamate; Cytidine; DAMP; Decanoate (n-C10:0); DCMP; Deoxycytidine; DGMP; D-Lactate; Deoxyribose; D-Serine; DTMP; D-Galacturonate; Octadecanoate (n-C18:0); Ethanolamine; Fe2+; D-Fructose; Sn-Glycero-3-phosphoethanolamine; Galactitol; D-Glucosamine; Reduced glutathione; D-Glucuronate; Glycerol 3-phosphate; D-Glyceraldehyde; Glycine betaine; Glycerol; GMP; Guanosine; Oxidized glutathione; Hydrogen peroxide; Guanine; Hydrogen sulfide; L-Histidine; 4-Hydroxyphenylacetate; Hypoxanthine; Hexanoate (n-C6:0); Taurine; IMP; L-Lactate; D-Mannose; Two linked disacharide pentapeptide murein units (uncrosslinked, middle of chain); Two disacharide linked murein units, pentapeptide crosslinked tetrapeptide (A2pm->D-ala) (middle of chain); Two disacharide linked murein units, pentapeptide corsslinked tripeptide (A2pm->A2pm) (middle of chain); Three linked disacharide pentapeptide murein units (uncrosslinked, middle of chain); Three disacharide linked murein units (pentapeptide crosslinked tetrapeptide (A2pm->D-ala) tetrapeptide corsslinked tetrapeptide (A2pm->D-ala)) (middle of chain); Two disacharide linked murein units, tetrapeptide corsslinked tetrapeptide (A2pm->D-ala) (middle of chain); Three disacharide linked murein units (tetrapeptide crosslinked tetrapeptide (A2pm->D-ala) & tetrapeptide corsslinked tetrapeptide (A2pm->D-ala)) (middle of chain); Two linked disacharide pentapeptide and tetrapeptide murein units (uncrosslinked, middle of chain); Two linked disacharide tetrapeptide murein units (uncrosslinked, middle of chain); Two linked disacharide tetrapeptide and tripeptide murein units (uncrosslinked, middle of chain); Two linked disacharide pentapeptide and tripeptide murein units (uncrosslinked, middle of chain); Melibiose; L-Methionine; L methionine R oxide; Molybdate; Undecaprenyl-diphospho-N-acetylmuramoyl-(N-acetylglucosamine)-L-ala-D-glu-meso-2,6-diaminopimeloyl-D-ala-D-ala; Undecaprenyl diphosphate; UMP; Nitric oxide; Uridine; Undecaprenyl diphosphate galactose-rhamnose-mannose-abequose-acetyl; Octanoate (n-C8:0); Phenylacetic acid; Phthiocerol dimycocerosate A (Mtb); L-Prolinylglycine; O-Phospho-L-serine; Putrescine; Pyridoxine; Sulfate; L-Tryptophan; L-Tyrosine; Raffinose; Spermidine; Urea; D-Ribose; Sulfite; Sulfur; Sucrose; Thymidine; Thiosulfate; Tetradecenoate (n-C14:1); Trithionate; Undecaprenyl phosphate; Uracil; Xanthosine 5'-phosphate.
Boundary reactions, cytosol, leaves the system: 4-Hydroxy-benzyl alcohol; Bis-molybdopterin guanine dinucleotide; Heme O; 4-hydroxy-5-methyl-3(2H)-furanone; Siroheme.